# FoxO signaling pathway - Ictalurus furcatus (blue catfish)
KEGG pathway ifu04068
Organism: Ictalurus furcatus (blue catfish) (Eukaryotes > Animals > Fishes > Siluriformes)
Projected from a reference pathway through KEGG orthologs, so not all of it need apply to this organism.
Class: Environmental Information Processing > Signal transduction

Interactions and regulation (reference wiring, genes placed by orthology):
  Key: -> activation, -| inhibition, => induced expression, =| repressed expression, --- binding, -+- dissociation, ..> indirect effect, -/- lost interaction, ... state change.
  tgfb1b group (tgfb1b, tgfb1a, tgfb5, tgfb2, tgfb3) -> tgfbr1b group (tgfbr1b, tgfbr2l, tgfbr2b, 128618375 [TGFBR2])
  tgfbr1b group -> smad3a/smad3b
  ADP -> stk11
  stk11 -> prkaa2 group (prkaa2, prkaa1, prkab1b, prkab1a, prkab2, prkag2a, prkag3a, prkag3b, prkag2b, prkag1); foxo1b group (foxo1b, foxo1a, foxo3a, foxo3b, foxo4, foxo6a) (phosphorylation)
  prkaa2 group -> foxo1b group (phosphorylation)
  AMP -> stk11
  smad10b group (smad10b, smad10a, smad4a, smad4b) -> smad3a/smad3b
  mapk8a group (mapk8a, mapk8b, mapk10, mapk9) -> foxo1b group (phosphorylation)
  128614649 [STK4] -> foxo1b group (phosphorylation)
  nlk1/nlk2 -| foxo1b group (phosphorylation)
  igf1 -> igf1ra/igf1rb
  igf1ra/igf1rb -> irs1 group (irs1, irs2a, irs2b, irs4b, irs4a)
  irs1 group -> pik3ca group (pik3ca, pik3cd, pik3cb, pik3r1, pik3r3b, zgc:158659)
  pik3ca group -> Phosphatidylinositol-3,4,5-trisphosphate
  Phosphatidylinositol-3,4,5-trisphosphate -> pdpk1a/pdpk1b
  pdpk1a/pdpk1b -> chuk/ikbkb; akt3b group (akt3b, akt3a, akt2, akt1); sgk2b group (sgk2b, sgk1, sgk2a, sgk3, si:ch211-195b13.1) (phosphorylation)
  sgk2b group -| foxo1b group (phosphorylation)
  akt3b group -> chuk/ikbkb (phosphorylation)
  akt3b group -| foxo1b group (phosphorylation)
  chuk/ikbkb -| foxo1b group (phosphorylation)
  chuk/ikbkb -| ptena/ptenb
  ptena/ptenb -| Phosphatidylinositol-3,4,5-trisphosphate (dephosphorylation)
  128603190 [INS]/128603617 [INS]/128617816 [INS] -> insra/insrb
  insra/insrb -> irs1 group
  setd7 -| foxo1b group (methylation)
  L-Glutamate -> grm1b/grm1a
  grm1b/grm1a --- homer1b group (homer1b, homer2, homer3b, 128622898 [HOMER], 128624171 [HOMER]); agap2/128624993 [AGAP2]
  homer1b group -> pik3ca group (indirect effect)
  agap2/128624993 [AGAP2] -> pik3ca group (indirect effect)
  il6 -> stat3 (indirect effect)
  stat3 -> foxo1b group
  il10 -> stat3 (indirect effect)
  csnk1e -> foxo1b group (phosphorylation)
  mapk12a group (mapk12a, mapk14a, mapk13, mapk11, mapk12b, mapk14b, zgc:171775) -> foxo1b group (phosphorylation)
  cdk2 -| foxo1b group (phosphorylation)
  prmt1 -> foxo1b group (methylation)
  usp7 -| foxo1b group
  foxo1b group => ccnb1 group (ccnb1, ccnb2, ccnb3, 128622078 [CCNB3]); ccnd1/ccnd2a/ccnd2b; ccng2; cdkn2; cdkn2d; cdkn1a; cdkn1bb/cdkn1ba; rbl2; plk1 group (plk1, plk2b, plk2a, plk3, plk4); gadd45bb group (gadd45bb, gadd45ba, gadd45ab, gadd45gb.1, gadd45aa, 128622392 [GADD45]); faslg; bcl2l11; tnfsf10; bcl6ab/bcl6aa; bnip3; atg12; gabarapb/gabarapl2/zgc:92606; cat; sod2; atm; pck2; g6pc3/g6pc1a.2/g6pc1a.1; il7r; klf2a/klf2b; s1pr1/s1pr4; rag1/rag2; fbxo32/fbxo25
  egf -> egfra
  egfra -> grb2b/grb2a
  grb2b/grb2a -> sos1
  sos1 -> hrasb group (hrasb, hrasa, kras, nras, zgc:55558)
  hrasb group -> braf group (braf, raf1a, raf1b, araf)
  braf group -> map2k1/map2k2a/map2k2b (phosphorylation)
  map2k1/map2k2a/map2k2b -> mapk3/mapk1 (phosphorylation)
  mapk3/mapk1 -| foxo1b group (phosphorylation)

Genes:
  pik3ca (128613582): phosphatidylinositol 4,5-bisphosphate 3-kinase catalytic subunit alpha isoform [K00922; EC 2.7.1.153]
  zgc:158659 (128619025): phosphatidylinositol 4,5-bisphosphate 3-kinase catalytic subunit alpha isoform isoform X1 [K00922; EC 2.7.1.153]
  pik3cd (128619253): phosphatidylinositol 4,5-bisphosphate 3-kinase catalytic subunit delta isoform [K00922; EC 2.7.1.153]
  pik3cb (128623950): phosphatidylinositol 4,5-bisphosphate 3-kinase catalytic subunit beta isoform [K00922; EC 2.7.1.153]
  g6pc3 (128616715): glucose-6-phosphatase 3 isoform X1 [K01084; EC 3.1.3.9]
  g6pc1a.2 (128617030): glucose-6-phosphatase catalytic subunit 1 [K01084; EC 3.1.3.9]
  g6pc1a.1 (128617095): glucose-6-phosphatase a, catalytic subunit, tandem duplicate 1 isoform X1 [K01084; EC 3.1.3.9]
  ptena (128612336): phosphatase and tensin homolog A [K01110; EC 3.1.3.16, 3.1.3.48, 3.1.3.67]
  ptenb (128616526): phosphatidylinositol 3,4,5-trisphosphate 3-phosphatase and dual-specificity protein phosphatase PTEN [K01110; EC 3.1.3.16, 3.1.3.48, 3.1.3.67]
  pck2 (128624492): phosphoenolpyruvate carboxykinase [GTP], mitochondrial [K01596; EC 4.1.1.32]
  cdk2 (128624936): cyclin-dependent kinase 2 [K02206; EC 2.7.11.22]
  pik3r1 (128603480): phosphatidylinositol 3-kinase regulatory subunit alpha isoform X1 [K02649]
  pik3r3b (128614576): phosphoinositide-3-kinase, regulatory subunit 3b (gamma) isoform X1 [K02649]
  hrasb (128602959): HRas proto-oncogene, GTPase b [K02833]
  hrasa (128618140): HRas proto-oncogene, GTPase a [K02833]
  sos1 (128614273): son of sevenless homolog 1 [K03099]
  cat (128617994): catalase isoform X1 [K03781; EC 1.11.1.6]
  skp2 (128622770): S-phase kinase-associated protein 2 isoform X1 [K03875]
  s1pr1 (128614032): sphingosine 1-phosphate receptor 1 [K04288]
  s1pr4 (128613726): sphingosine 1-phosphate receptor 4 [K04293]
  egf (128612081): pro-epidermal growth factor isoform X1 [K04357]
  egfra (128624292): epidermal growth factor receptor [K04361; EC 2.7.10.1]
  grb2b (128599154): growth factor receptor-bound protein 2b [K04364]
  grb2a (128616031): growth factor receptor-bound protein 2a [K04364]
  braf (128623239): serine/threonine-protein kinase B-raf [K04365; EC 2.7.11.1]
  raf1a (128619536): raf-1 proto-oncogene, serine/threonine kinase a isoform X1 [K04366; EC 2.7.11.1]
  raf1b (128624988): RAF proto-oncogene serine/threonine-protein kinase isoform X1 [K04366; EC 2.7.11.1]
  map2k1 (128606701): dual specificity mitogen-activated protein kinase kinase 1 [K04368; EC 2.7.12.2]
  map2k2a (128613746): dual specificity mitogen-activated protein kinase kinase 2a [K04369; EC 2.7.12.2]
  map2k2b (128624239): dual specificity mitogen-activated protein kinase kinase 2b [K04369; EC 2.7.12.2]
  mapk3 (128602235): mitogen-activated protein kinase 3 [K04371; EC 2.7.11.24]
  mapk1 (128625408): mitogen-activated protein kinase 1 [K04371; EC 2.7.11.24]
  tgfbr2l (128608389): TGF-beta receptor type-2 [K04388; EC 2.7.11.30]
  tgfbr2b (128612880): TGF-beta receptor type-2 isoform X1 [K04388; EC 2.7.11.30]
  128618375: TGF-beta receptor type-2 [K04388; EC 2.7.11.30]
  faslg (128601264): tumor necrosis factor ligand superfamily member 6 [K04389]
  gadd45bb (128609841): growth arrest and DNA-damage-inducible, beta b [K04402]
  gadd45ba (128614108): growth arrest and DNA-damage-inducible, beta a [K04402]
  gadd45ab (128615099): growth arrest and DNA-damage-inducible, alpha, b [K04402]
  128622392: growth arrest and DNA damage-inducible protein GADD45 gamma-like [K04402]
  gadd45gb.1 (128622395): growth arrest and DNA-damage-inducible, gamma b, tandem duplicate 1 [K04402]
  gadd45aa (128624075): growth arrest and DNA-damage-inducible, alpha, a [K04402]
  128614649: serine/threonine-protein kinase 4-like [K04411]
  mapk8a (128605628): mitogen-activated protein kinase 8 isoform X1 [K04440; EC 2.7.11.24]
  mapk8b (128616632): mitogen-activated protein kinase 8 isoform X1 [K04440; EC 2.7.11.24]
  mapk10 (128622154): mitogen-activated protein kinase 10 isoform X1 [K04440; EC 2.7.11.24]
  mapk9 (128622257): mitogen-activated protein kinase 9 isoform X1 [K04440; EC 2.7.11.24]
  mapk12a (128606602): mitogen-activated protein kinase 12 isoform X1 [K04441; EC 2.7.11.24]
  mapk14a (128607885): mitogen-activated protein kinase 14A isoform X1 [K04441; EC 2.7.11.24]
  mapk13 (128608142): mitogen-activated protein kinase 13 [K04441; EC 2.7.11.24]
  zgc:171775 (128619526): STKc_p38 domain-containing protein [K04441; EC 2.7.11.24]
  mapk11 (128623180): mitogen-activated protein kinase 11 isoform X1 [K04441; EC 2.7.11.24]
  mapk12b (128623182): mitogen-activated protein kinase 12b [K04441; EC 2.7.11.24]
  mapk14b (128625232): mitogen-activated protein kinase 14B isoform X1 [K04441; EC 2.7.11.24]
  akt3b (128601820): RAC-gamma serine/threonine-protein kinase isoform X1 [K04456; EC 2.7.11.1]
  akt3a (128605437): RAC-gamma serine/threonine-protein kinase [K04456; EC 2.7.11.1]
  akt2 (128606850): RAC-beta serine/threonine-protein kinase isoform X1 [K04456; EC 2.7.11.1]
  akt1 (128613234): RAC-alpha serine/threonine-protein kinase [K04456; EC 2.7.11.1]
  chuk (128605794): inhibitor of nuclear factor kappa-B kinase subunit alpha [K04467; EC 2.7.11.10]
  nlk1 (128601138): nemo-like kinase, type 1 [K04468; EC 2.7.11.24]
  nlk2 (128621643): serine/threonine-protein kinase NLK [K04468; EC 2.7.11.24]
  crebbpa (128603019): CREB-binding protein isoform X1 [K04498; EC 2.3.1.48]
  ep300b (128615555): histone acetyltransferase p300 isoform X1 [K04498; EC 2.3.1.48]
  ep300a (128616552): histone acetyltransferase p300 isoform X1 [K04498; EC 2.3.1.48]
  crebbpb (128624929): CREB binding protein b isoform X1 [K04498; EC 2.3.1.48]
  smad10b (128609803): mothers against decapentaplegic homolog 4 [K04501]
  smad10a (128615975): mothers against decapentaplegic homolog 4 [K04501]
  smad4a (128619991): mothers against decapentaplegic homolog 4a isoform X1 [K04501]
  smad4b (128625675): mothers against decapentaplegic homolog 4 isoform X1 [K04501]
  ccnd1 (128614260): G1/S-specific cyclin-D1 [K04503]
  128603190: insulin-like [K04526]
  128603617: insulin-like [K04526]
  128617816: insulin [K04526]
  insra (128609860): insulin receptor a [K04527; EC 2.7.10.1]
  insrb (128613547): insulin receptor b [K04527; EC 2.7.10.1]
  sod2 (128601258): superoxide dismutase [Mn], mitochondrial [K04564; EC 1.15.1.1]
  grm1b (128613036): metabotropic glutamate receptor 1 [K04603]
  grm1a (128616748): metabotropic glutamate receptor 1 [K04603]
  tgfbr1b (128614391): TGF-beta receptor type-1b [K04674; EC 2.7.11.30]
  cdkn2 (128606180): cyclin-dependent kinase inhibitor 2B [K04685]
  stat3 (128601899): signal transducer and activator of transcription 3 isoform X1 [K04692]
  tnfsf10 (128599563): tumor necrosis factor ligand superfamily member 10 [K04721]
  atm (128623904): serine-protein kinase ATM isoform X1 [K04728; EC 2.7.11.1]
  il7r (128622046): interleukin-7 receptor subunit alpha isoform X1 [K05072]
  igf1ra (128606740): insulin-like growth factor 1a receptor isoform X1 [K05087; EC 2.7.10.1]
  igf1rb (128613996): insulin-like growth factor 1b receptor [K05087; EC 2.7.10.1]
  il6 (128600806): interleukin 6 [K05405]
  il10 (128624804): interleukin-10 [K05443]
  igf1 (128623736): insulin-like growth factor I isoform X1 [K05459]
  ccnb1 (128603412): G2/mitotic-specific cyclin-B1 isoform X1 [K05868]
  pdpk1a (128600260): 3-phosphoinositide-dependent protein kinase 1a [K06276; EC 2.7.11.1]
  pdpk1b (128604408): 3-phosphoinositide dependent protein kinase 1b isoform X1 [K06276; EC 2.7.11.1]
  cdkn2d (128615977): cyclin-dependent kinase inhibitor 2D [K06623]
  cdkn1bb (128618199): cyclin-dependent kinase inhibitor 1Bb [K06624]
  cdkn1ba (128623322): cyclin-dependent kinase inhibitor 1Ba [K06624]
  cdkn1a (128624820): cyclin-dependent kinase inhibitor 1 [K06625]
  plk1 (128601967): serine/threonine-protein kinase PLK1 [K06631; EC 2.7.11.21]
  irs2a (128601981): insulin receptor substrate 2 [K07187]
  irs2b (128608673): insulin receptor substrate 2 [K07187]
  irs4b (128610183): insulin receptor substrate 2 [K07187]
  irs4a (128622068): insulin receptor substrate 2 [K07187]
  128609970: MFS transporter, SP family, solute carrier family 2 (facilitated glucose transporter), member 4 [K07191]
  prkaa2 (128601100): 5'-AMP-activated protein kinase catalytic subunit alpha-2 isoform X1 [K07198; EC 2.7.11.31]
  prkaa1 (128603610): 5'-AMP-activated protein kinase catalytic subunit alpha-1 [K07198; EC 2.7.11.31]
  prkab1b (128607286): 5'-AMP-activated protein kinase, regulatory beta subunit [K07199]
  prkab1a (128620063): 5'-AMP-activated protein kinase, regulatory beta subunit [K07199]
  prkab2 (128623845): 5'-AMP-activated protein kinase, regulatory beta subunit [K07199]
  prkag2a (128599486): 5'-AMP-activated protein kinase, regulatory gamma subunit [K07200]
  prkag3a (128601777): 5'-AMP-activated protein kinase, regulatory gamma subunit [K07200]
  prkag3b (128608975): 5'-AMP-activated protein kinase, regulatory gamma subunit [K07200]
  prkag2b (128609778): 5'-AMP-activated protein kinase, regulatory gamma subunit [K07200]
  prkag1 (128614469): 5'-AMP-activated protein kinase, regulatory gamma subunit [K07200]
  foxo1b (128620218): forkhead box protein O1-B isoform X1 [K07201]
  foxo1a (128621015): forkhead box protein O1-A [K07201]
  ikbkb (128607709): inhibitor of nuclear factor kappa-B kinase subunit beta isoform X1 [K07209; EC 2.7.11.10]
  stk11 (128624436): serine/threonine-protein kinase STK11 [K07298; EC 2.7.11.1]
  zgc:55558 (128601824): GTPase KRas [K07827]
  kras (128618149): GTPase KRas isoform X1 [K07827]
  nras (128608137): GTPase NRas [K07828]
  atg12 (128608654): ubiquitin-like protein ATG12 [K08336]
  zgc:92606 (128608162): gamma-aminobutyric acid receptor-associated protein-like 1 [K08341]
  gabarapb (128610010): GABA(A) receptor-associated protein b [K08341]
  gabarapl2 (128611114): gamma-aminobutyric acid receptor-associated protein-like 2 [K08341]
  araf (128625606): serine/threonine-protein kinase A-Raf [K08845; EC 2.7.11.1]
  plk2b (128608089): serine/threonine-protein kinase PLK2b [K08861; EC 2.7.11.21]
  plk2a (128620275): serine/threonine-protein kinase PLK2 [K08861; EC 2.7.11.21]
  plk3 (128609509): serine/threonine-protein kinase PLK3 isoform X1 [K08862; EC 2.7.11.21]
  plk4 (128612407): serine/threonine-protein kinase PLK4 isoform X1 [K08863; EC 2.7.11.21]
  csnk1e (128616918): casein kinase I isoform X1 [K08960; EC 2.7.11.1]
  foxg1d (128604455): forkhead box protein G1 [K09385]
  foxg1a (128613214): forkhead box protein G1 [K09385]
  foxg1b (128613906): forkhead box protein G1b [K09385]
  foxo3a (128612680): forkhead box protein O3a [K09408]
  foxo3b (128621485): forkhead box protein O3B [K09408]
  ccng2 (128622152): cyclin G2 [K10146]
  ccnd2a (128611710): G1/S-specific cyclin-D2 [K10151]
  ccnd2b (128623310): G1/S-specific cyclin-D2 [K10151]
  fbxo32 (128606270): F-box protein 25/32 [K10305]
  fbxo25 (128619117): F-box protein 25/32 [K10305]
  rag1 (128618634): V(D)J recombination-activating protein 1 [K10628; EC 2.3.2.27]
  rag2 (128618031): recombination-activating protein 2 [K10988]
  sirt1 (128605330): NAD-dependent protein deacetylase sirtuin-1 isoform X1 [K11411; EC 2.3.1.286]
  setd7 (128611939): histone-lysine N-methyltransferase SETD7 isoform X1 [K11431; EC 2.1.1.364]
  prmt1 (128604343): protein arginine N-methyltransferase 1 isoform X1 [K11434; EC 2.1.1.319]
  usp7 (128624429): ubiquitin carboxyl-terminal hydrolase 7 isoform X1 [K11838; EC 3.4.19.12]
  foxo4 (128611360): forkhead box protein O4 [K12358]
  sgk2b (128599976): serine/threonine-protein kinase Sgk2b [K13302; EC 2.7.11.1]
  si:ch211-195b13.1 (128615815): STKc_SGK domain-containing protein [K13302; EC 2.7.11.1]
  sgk1 (128619921): serine/threonine-protein kinase Sgk1 isoform X1 [K13302; EC 2.7.11.1]
  sgk2a (128619339): serine/threonine-protein kinase Sgk2 isoform X1 [K13303; EC 2.7.11.1]
  sgk3 (128599617): serine/threonine-protein kinase Sgk3 [K13304; EC 2.7.11.1]
  tgfb1b (128622552): transforming growth factor beta-1 proprotein isoform X1 [K13375]
  tgfb1a (128624118): transforming growth factor, beta 1a [K13375]
  tgfb5 (128611433): transforming growth factor beta-2 proprotein [K13376]
  tgfb2 (128612704): transforming growth factor beta-2 proprotein [K13376]
  tgfb3 (128613220): transforming growth factor beta-3 [K13377]
  homer1b (128599042): homer [K15010]
  homer2 (128607148): homer [K15010]
  homer3b (128613969): homer [K15010]
  128622898: homer [K15010]
  128624171: homer [K15010]
  bnip3 (128616708): BCL2/adenovirus E1B 19 kDa protein-interacting protein 3 [K15464]
  bcl6ab (128609799): BCL6A transcription repressor b [K15618]
  bcl6aa (128614936): BCL6A transcription repressor a isoform X1 [K15618]
  irs1 (128621416): insulin receptor substrate 1-B [K16172]
  rbl2 (128618339): retinoblastoma-like protein 2 isoform X1 [K16332]
  bcl2l11 (128605318): bcl-2-like protein 11 isoform X1 [K16341]
  klf2a (128614153): Krueppel-like factor 2a [K17845]
  klf2b (128624455): Krueppel-like factor 2b [K17845]
  foxo6a (128611941): forkhead box protein O6 [K17847]
  agap2 (128619168): arf-GAP with GTPase, ANK repeat and PH domain-containing protein 2 isoform X1 [K17848]
  128624993: arf-GAP with GTPase, ANK repeat and PH domain-containing protein 1-like [K17848]
  ccnb2 (128602628): G2/mitotic-specific cyclin-B2 isoform X1 [K21770]
  ccnb3 (128610227): G2/mitotic-specific cyclin-B3 isoform X1 [K21771]
  128622078: G2/mitotic-specific cyclin-B3-like [K21771]
  smad3a (128602863): mothers against decapentaplegic homolog 3a [K23605]
  smad3b (128606710): mothers against decapentaplegic homolog 3b [K23605]
